EMBL GEMs Helicobacter saguini MIT 97 6194: Reactions with no subsystem
Organism: Helicobacter saguini MIT 97 6194
10 reactions and 5 genes.

1. Alcohol dehydrogenase (butanol) NADP depnedent (ALCD4y), EC 1.1.1, 1.1.1.-, 1.1.1.1
   NADP+ + Butanol => Butanal + H+ + NADPH  (cytosol)
   Genes: WP_052062744.1

2. NAD(P)H-flavin oxidoreductase (FLDO), EC 1.5.1.39
   Reduced FMN + NADP+ => FMN + H+ + NADPH  (cytosol)
   Genes: WP_034571051.1 and WP_034573568.1

3. IMP cyclohydrolase (ICH), EC 3.5.4.10
   5-Formamido-1-(5-phospho-D-ribosyl)imidazole-4-carboxamide => H2O + IMP  (cytosol)

4. KDOCT, EC 2.7.7.38
   CTP + 3-Deoxy-D-manno-2-octulosonate => CMP-3-deoxy-D-manno-octulosonate + Diphosphate  (cytosol)
   Genes: WP_034573605.1

5. Nicotinate phosphoribosyltransferase (NCTPPRT)
   Nicotinate D-ribonucleotide + Diphosphate <=> H+ + Nicotinate + 5-Phospho-alpha-D-ribose 1-diphosphate  (cytosol)

6. Pyruvate synthase (POR_2)
   CoA + Pyruvate + Ferredoxin (oxidized form 4:2) <=> Acetyl-CoA + CO2 + H+ + Ferredoxin (reduced form 4:2)  (cytosol)

7. SCYSSL (SCYSSL_1)
   2 Reduced glutathione + S-Sulfo-L-cysteine <=> L-Cysteine + Oxidized glutathione + H+ + Sulfite  (cytosol)

8. O succinylhomoserine lyase  L cysteine (SHSL1_1)
   L-Cysteine + O-Succinyl-L-homoserine => H+ + Succinate + L Cystathionine  (cytosol)

9. Cystathionine g lyase (CYSTGL_1)
   H2O + L Cystathionine => 2-Oxobutanoate + L-Cysteine + Ammonium  (cytosol)
   Genes: WP_034574086.1

10. Biomass reaction (Growth)
   0.000215957 10-Formyltetrahydrofolate + 0.497466 L-Alanine + 0.000215957 S-Adenosyl-L-methionine + 0.286451 L-Arginine + 0.233442 L-Asparagine + 0.233442 L-Aspartate + 52.4155 ATP + 0.00504062 Calcium + 0.00504062 Chloride + 0.000557809 CoA + 9.68419e-05 Co2+ + 0.129292 CTP + 0.000686609 Cu2+ + 0.0886878 L-Cysteine + 0.0253397 DATP + 0.0261638 DCTP + 0.0261638 DGTP + 0.0253397 DTTP + 0.000215957 FAD + 0.00650293 Fe2+ + 0.00756142 Fe3+ + 0.254849 L-Glutamine + 0.254849 L-Glutamate + 0.59329 Glycine + 0.208303 GTP + 47.0666 H2O + 0.0917461 L-Histidine + 0.281354 L-Isoleucine + 0.189029 Potassium + 0.436303 L-Leucine + 0.332324 L-Lysine + 0.148832 L-Methionine + 0.00840103 Magnesium + 0.000215957 5,10-Methylenetetrahydrofolate + 0.000669178 Mn2+ + 9.68419e-05 Menaquinol 8 + 0.00177318 NAD+ + 0.000432883 NADP+ + 0.179414 L-Phenylalanine + 0.214074 L-Proline + 0.000215957 Pyridoxal 5'-phosphate + 0.000215957 Riboflavin + 0.208977 L-Serine + 0.004201 Sulfate + 0.000215957 5,6,7,8-Tetrahydrofolate + 0.000215957 Thiamine diphosphate + 0.245675 L-Threonine + 0.0550478 L-Tryptophan + 0.133541 L-Tyrosine + 0.0968419 Undecaprenyl-diphospho-N-acetylmuramoyl-(N-acetylglucosamine)-L-ala-D-glu-meso-2,6-diaminopimeloyl-D-ala-D-ala + 0.139553 UTP + 0.409798 L-Valine + 0.000330231 Zinc => 52.2462 ADP + 52.2462 H+ + 52.242 Phosphate + 0.749462 Diphosphate  (cytosol)